L-proline biosynthesis in Chryseobacterium aquifrigidense

Class: Amino-acid biosynthesis. Proteins placed by automatic annotation (unreviewed entries).

Sub-pathway: L-proline from L-glutamate 5-semialdehyde
Step 1 of 1: pyrroline-5-carboxylate reductase (EC 1.5.1.2). Genes: proC (FB551_2768, A0A543ENE5)
  L-proline + NADP(+) = (S)-1-pyrroline-5-carboxylate + NADPH + 2 H(+) [RHEA:14109]
  L-proline + NAD(+) = (S)-1-pyrroline-5-carboxylate + NADH + 2 H(+) [RHEA:14105]

Not placed at a step:
Other members. Genes: FB551_4723 (A0A543DTF6)
